# Cblif
Organism: Rattus norvegicus (translated from human by orthology)
Modification: phosphorylation
Evidence: text mining, prediction, high-throughput screens or automatic expansion of pathway diagrams; not curated as such by hand; the effect may be indirect

Proteins and sites reported downstream:
Irs1: Tyr895 [Sparser; PMID 32071312]